Organism: Lactuca sativa
Source: MapMan bin assignment (PLAZA 5.0)

Genes assigned to this bin (3):
- Lsat_1_v5_gn_4_136961
- Lsat_1_v5_gn_4_26940
- Lsat_1_v5_gn_3_36200

MapMan bin: Polyamine metabolism > polyamine degradation > FAD-dependent polyamine oxidase activities > peroxisomal polyamine oxidase (PAO2/3/4)
Identifier: 8.5.2.2
Parent bin: Polyamine metabolism > polyamine degradation > FAD-dependent polyamine oxidase activities
